Organism: Rhizopus stolonifer. Proteins placed by automatic annotation (unreviewed entries).

Other members. Genes: CU098_004590 (A0A367KLR9), CU098_008224 (A0A367KN54), CU098_010455 (A0A367KP27), CU098_010917 (A0A367KTI8)

Pathway: glycogen metabolism (glycan biosynthesis) in Rhizopus stolonifer.
